Pathway: Alcoholism - Delphinapterus leucas (beluga whale)
KEGG pathway dle05034
Organism: Delphinapterus leucas (beluga whale) (Eukaryotes > Animals > Mammals > Artiodactyla)
The steps and any description are KEGG's general ones. This genome's genes are matched to them by orthology.
Class: Human Diseases > Substance dependence

Alcoholism, also called dependence on alcohol (ethanol), is a chronic relapsing disorder that is progressive and has serious detrimental health outcomes. As one of the primary mediators of the rewarding effects of alcohol, dopaminergic ventral tegmental area (VTA) projections to the nucleus accumbens (NAc) have been identified. Acute exposure to alcohol stimulates dopamine release into the NAc, which activates D1 receptors, stimulating PKA signaling and subsequent CREB-mediated gene expression, whereas chronic alcohol exposure leads to an adaptive downregulation of this pathway, in particular of CREB function. The decreased CREB function in the NAc may promote the intake of drugs of abuse to achieve an increase in reward and thus may be involved in the regulation of positive affective states of addiction. PKA signaling also affects NMDA receptor activity and may play an important role in neuroadaptation in response to chronic alcohol exposure.

[Interactions and regulation (reference wiring, genes placed by orthology)]
- Ethanol inhibits GRIN1 group (GRIN1, GRIN2A, GRIN2B, GRIN2C, GRIN2D, GRIN3A, GRIN3B).
- HDAC2 group (HDAC2, HDAC1, HDAC3, HDAC5, HDAC4, HDAC6, HDAC7, HDAC8, HDAC9, HDAC10, HDAC11, 111164824 [HDAC1_2]) binds the complex of H2AX group (H2AX, H2AC17, H2AC25, H2AC21, H2AJ, H2AZ1, MACROH2A1, MACROH2A2, H2AZ2, 111168442 [H2A], 111168443 [H2A], 111168512 [H2A], 111168514 [H2A], 111168517 [H2A], 111168519 [H2A], 111168520 [H2A], 111168521 [H2A], 111168550 [H2A], 111169748 [H2A], 111170741 [H2A], 111171154 [H2A]) + H2BC26 group (H2BC26, H2BK1, 111168445 [H2B], 111168446 [H2B], 111168448 [H2B], 111168449 [H2B], 111168460 [H2B], 111168518 [H2B], 111168523 [H2B], 111168524 [H2B], 111168525 [H2B], 111168526 [H2B], 111168527 [H2B], 111168528 [H2B], 111168529 [H2B], 111168530 [H2B], 111168544 [H2B], 111168549 [H2B], 111169736 [H2B], 111169749 [H2B], 111171120 [H2B], 111171155 [H2B]).
- HAT1 binds the complex of 111168535 [H4] + H3C1 group (H3C1, H3C3, H3-4, H3-3A, H3-3B, 111162931 [H3], 111164170 [H3], 111167944 [H3], 111168441 [H3], 111168481 [H3], 111168485 [H3], 111168515 [H3], 111168516 [H3], 111169704 [H3], 111169737 [H3], 111171291 [H3], 111173318 [H3], 115802015 [H3], 115802482 [H3]).
- Dopamine activates DRD2 and DRD1.
- DRD2 activates GNAI1 group (GNAI1, GNAI2, GNAI3, GNAO1, GNB1, GNB2, GNB3, GNB4, GNB5, GNG2, GNG3, GNG4, GNG5, GNG7, GNG8, GNG10, GNG11, GNG14, GNG12, GNG13, GNGT1, GNGT2, 111176690 [GNB3]).
- GNAI1 group activates ADCY5.
- ADCY5 activates 3',5'-Cyclic AMP.
- 3',5'-Cyclic AMP activates PRKACA/PRKACB.
- PRKACA/PRKACB activates CREB1 group (CREB1, ATF2, ATF4, CREB3L3, CREB3L4, CREB3L2, CREB3L1, CREB3, CREB5, ATF6B) by phosphorylation.
- CREB1 group induces expression of CRH, NPY and BDNF.
- BDNF activates NTRK2.
- DRD1 activates GNAS/111186746 [GNAS].
- GNAS/111186746 [GNAS] activates ADCY5.
- Ethanol inhibits SLC29A1/SLC29A3/SLC29A2.
- Adenosine activates ADORA2A/ADORA2B.
- ADORA2A/ADORA2B activates GNAS/111186746 [GNAS].
- SOS2/SOS1 activates HRAS/KRAS/NRAS.
- HRAS/KRAS/NRAS activates ARAF/BRAF/RAF1.
- ARAF/BRAF/RAF1 activates MAP2K1 by phosphorylation.
- MAP2K1 activates MAPK1/MAPK3 by phosphorylation.
- MAPK1/MAPK3 indirectly induces expression of PDYN.
- CALM2 group (CALM2, CALM1, CALML4, CALM3, CALML6, 111170127 [CALM]) activates CAMKK1/CAMKK2 and HRAS/KRAS/NRAS.
- MAPK1/MAPK3 indirectly activates CREB1 group.
- CREB1 group induces expression of FOSB.
- CAMKK1/CAMKK2 activates CAMK4.
- CAMK4 activates CREB1 group by phosphorylation.
- PRKACA/PRKACB activates PPP1R1B and GRIN1 group by phosphorylation.
- PPP1R1B inhibits PPP1CB/PPP1CA/PPP1CC.
- PPP1CB/PPP1CA/PPP1CC inhibits GRIN1 group by dephosphorylation.

[Genes]
- 111162931: histone H3.3-like [K11253]
- MAPK1 (111163022): mitogen-activated protein kinase 1 isoform X1 [K04371; EC 2.7.11.24]
- ADORA2A (111163034): adenosine receptor A2a [K04266]
- GRIN2A (111163530): glutamate receptor ionotropic, NMDA 2A [K05209]
- GNG4 (111163963): guanine nucleotide-binding protein G(I)/G(S)/G(O) subunit gamma-4 [K04541]
- 111164170: histone H3.3-like [K11253]
- GNAI1 (111164599): guanine nucleotide-binding protein G(i) subunit alpha-1 [K04630]
- 111164824: histone deacetylase 2-like isoform X1 [K06067; EC 3.5.1.98]
- HDAC2 (111164829): histone deacetylase 2 [K06067; EC 3.5.1.98]
- GNAO1 (111165310): guanine nucleotide-binding protein G(o) subunit alpha isoform X1 [K04534]
- MAOB (111165532): amine oxidase [flavin-containing] B isoform X1 [K00274; EC 1.4.3.4]
- ARAF (111165554): serine/threonine-protein kinase A-Raf isoform X1 [K08845; EC 2.7.11.1]
- MAOA (111165559): amine oxidase [flavin-containing] A [K00274; EC 1.4.3.4]
- CREB3L3 (111166195): cyclic AMP-responsive element-binding protein 3-like protein 3 [K09048]
- GNGT2 (111166309): guanine nucleotide-binding protein G(I)/G(S)/G(O) subunit gamma-T2 [K04549]
- PPP1R1B (111166488): protein phosphatase 1 regulatory subunit 1B isoform X1 [K15494]
- PRKACA (111166674): cAMP-dependent protein kinase catalytic subunit alpha [K04345; EC 2.7.11.11]
- GNG14 (111166783): LOW QUALITY PROTEIN: putative guanine nucleotide-binding protein G(I)/G(S)/G(O) subunit gamma-14 [K04347]
- NTRK2 (111166804): BDNF/NT-3 growth factors receptor isoform X2 [K04360; EC 2.7.10.1]
- DRD2 (111166890): D(2) dopamine receptor [K04145]
- SHC1 (111167062): SHC-transforming protein 1 isoform X1 [K06279]
- CREB3L4 (111167181): cyclic AMP-responsive element-binding protein 3-like protein 4 isoform X1 [K09048]
- H2AX (111167415): histone H2AX [K11251]
- SHC3 (111167641): SHC-transforming protein 3 [K17448]
- ADORA2B (111167746): adenosine receptor A2b isoform X1 [K04267]
- 111167944: histone H3.3-like [K11253]
- 111168441: histone H3.1 [K11253]
- 111168442: histone H2A type 1-like [K11251]
- 111168443: histone H2A type 1-D [K11251]
- H2AC17 (111168444): histone H2A type 1 [K11251]
- 111168445: histone H2B type 1-N [K11252]
- 111168446: histone H2B type 2-E-like [K11252]
- 111168448: histone H2B type 1-L-like [K11252]
- 111168449: histone H2B type 1-L [K11252]
- 111168460: histone H2B type 1-A-like [K11252]
- 111168481: uncharacterized protein LOC111168481 [K11253]
- 111168485: uncharacterized protein LOC111168485 [K11253]
- 111168512: histone H2A type 1-like isoform X1 [K11251]
- 111168514: histone H2A type 1-H-like [K11251]
- 111168515: histone H3.1 [K11253]
- 111168516: histone H3.1-like [K11253]
- 111168517: histone H2A type 1-H-like [K11251]
- 111168518: histone H2B type 1-B-like [K11252]
- 111168519: histone H2A type 1-like [K11251]
- 111168520: histone H2A type 1-C [K11251]
- 111168521: histone H2A type 1-B/E [K11251]
- 111168523: histone H2B type 1-M [K11252]
- 111168524: histone H2B type 1-like [K11252]
- 111168525: histone H2B type 1-J-like [K11252]
- 111168526: histone H2B type 1-K-like [K11252]
- 111168527: histone H2B type 1-L-like [K11252]
- 111168528: histone H2B type 1-like [K11252]
- 111168529: histone H2B type 1-like [K11252]
- 111168530: histone H2B type 1-like [K11252]
- 111168535: histone H4 [K11254]
- H3C1 (111168539): histone H3.1 [K11253]
- H3C3 (111168543): uncharacterized protein LOC111168543 [K11253]
- 111168544: histone H2B type 1-L-like [K11252]
- 111168549: histone H2B type 1-A [K11252]
- 111168550: histone H2A type 1-J [K11251]
- HDAC11 (111168809): histone deacetylase 11 isoform X2 [K11418; EC 3.5.1.98]
- RAF1 (111168973): RAF proto-oncogene serine/threonine-protein kinase isoform X1 [K04366; EC 2.7.11.1]
- SLC18A1 (111168991): chromaffin granule amine transporter [K08155]
- H3-4 (111169299): histone H3.1 [K11253]
- H2AC25 (111169314): histone H2A type 3 [K11251]
- H2BC26 (111169315): histone H2B type 3-B [K11252]
- HDAC6 (111169522): histone deacetylase 6 isoform X1 [K11407; EC 3.5.1.98]
- 111169704: histone H3.3-like [K11253]
- 111169736: histone H2B type 2-F isoform X2 [K11252]
- 111169737: histone H3 [K11253]
- H2AC21 (111169747): histone H2A type 2-B [K11251]
- 111169748: histone H2A type 2-C [K11251]
- 111169749: histone H2B type 2-E [K11252]
- 111170127: calmodulin-like [K02183]
- HDAC5 (111170186): histone deacetylase 5 isoform X2 [K11406; EC 3.5.1.98]
- HRAS (111170340): GTPase HRas isoform X1 [K02833]
- HDAC8 (111170444): histone deacetylase 8 isoform X1 [K11405; EC 3.5.1.98]
- GRIN3B (111170472): glutamate receptor ionotropic, NMDA 3B isoform X1 [K05214]
- SHC2 (111170483): SHC-transforming protein 2 isoform X1 [K17447]
- 111170741: histone H2A-Bbd type 2/3 [K11251]
- GNG7 (111170918): guanine nucleotide-binding protein G(I)/G(S)/G(O) subunit gamma-7 [K04543]
- ATF6B (111170946): LOW QUALITY PROTEIN: cyclic AMP-dependent transcription factor ATF-6 beta [K09049]
- 111171120: late histone H2B.L4-like [K11252]
- 111171154: histone H2A type 2-A [K11251]
- 111171155: histone H2B type 2-E-like [K11252]
- 111171291: histone H3-like [K11253]
- ADCY5 (111171650): adenylate cyclase type 5 [K08045; EC 4.6.1.1]
- CREB1 (111171769): cyclic AMP-responsive element-binding protein 1 isoform X1 [K05870]
- HDAC4 (111171987): histone deacetylase 4 isoform X1 [K11406; EC 3.5.1.98]
- SLC18A2 (111172270): synaptic vesicular amine transporter isoform X1 [K08155]
- HAT1 (111172865): histone acetyltransferase type B catalytic subunit [K11303; EC 2.3.1.48]
- ATF2 (111172890): cyclic AMP-dependent transcription factor ATF-2 isoform X1 [K04450]
- GNG2 (111173161): guanine nucleotide-binding protein G(I)/G(S)/G(O) subunit gamma-2 [K07826]
- SOS2 (111173177): son of sevenless homolog 2 isoform X1 [K03099]
- 111173318: histone H3.3-like [K11253]
- GNB4 (111173828): guanine nucleotide-binding protein subunit beta-4 isoform X1 [K04538]
- HDAC7 (111174072): histone deacetylase 7 isoform X2 [K11408; EC 3.5.1.98]
- GNAI2 (111174368): guanine nucleotide-binding protein G(i) subunit alpha-2 [K04630]
- CALM2 (111174794): calmodulin-2 [K02183]
- SOS1 (111174855): son of sevenless homolog 1 isoform X1 [K03099]
- PPP1CB (111174925): serine/threonine-protein phosphatase PP1-beta catalytic subunit [K06269; EC 3.1.3.16]
- HDAC1 (111175514): histone deacetylase 1 isoform X1 [K06067; EC 3.5.1.98]
- CALM1 (111176162): calmodulin-1 [K02183]
- 111176690: guanine nucleotide-binding protein G(I)/G(S)/G(T) subunit beta-3 isoform X1 [K07825]
- GNB3 (111176694): guanine nucleotide-binding protein G(I)/G(S)/G(T) subunit beta-3 isoform X1 [K07825]
- H2BK1 (111176743): late histone H2B.L4 [K11252]
- GRIN2B (111176787): glutamate receptor ionotropic, NMDA 2B [K05210]
- H2AJ (111176794): histone H2A.J [K11251]
- KRAS (111176851): GTPase KRas [K07827]
- GRIN1 (111176991): glutamate receptor ionotropic, NMDA 1 isoform X1 [K05208]
- GNG10 (111177332): guanine nucleotide-binding protein G(I)/G(S)/G(O) subunit gamma-10 [K04545]
- H3-3A (111177525): histone H3.3 [K11253]
- GNB5 (111177624): guanine nucleotide-binding protein subunit beta-5 isoform X1 [K04539]
- BRAF (111177653): serine/threonine-protein kinase B-raf isoform X1 [K04365; EC 2.7.11.1]
- MAP2K1 (111177745): dual specificity mitogen-activated protein kinase kinase 1 [K04368; EC 2.7.12.2]
- CALML4 (111177758): calmodulin-like protein 4 isoform X1 [K02183]
- CREB3L2 (111177962): cyclic AMP-responsive element-binding protein 3-like protein 2 [K09048]
- GNG5 (111178375): guanine nucleotide-binding protein G(I)/G(S)/G(O) subunit gamma-5 [K04542]
- PRKACB (111178380): cAMP-dependent protein kinase catalytic subunit beta isoform X1 [K04345; EC 2.7.11.11]
- GNG12 (111178437): guanine nucleotide-binding protein G(I)/G(S)/G(O) subunit gamma-12 [K04347]
- SLC6A3 (111178539): sodium-dependent dopamine transporter [K05036]
- SLC29A1 (111178870): equilibrative nucleoside transporter 1 isoform X1 [K15014]
- H2AZ1 (111179105): histone H2A.Z [K11251]
- BDNF (111179820): LOW QUALITY PROTEIN: brain-derived neurotrophic factor [K04355]
- NRAS (111179996): GTPase NRas [K07828]
- GNAI3 (111180070): guanine nucleotide-binding protein G(i) subunit alpha [K04630]
- CREB5 (111180225): cyclic AMP-responsive element-binding protein 5 isoform X1 [K09047]
- GRIN2D (111180666): LOW QUALITY PROTEIN: glutamate receptor ionotropic, NMDA 2D [K05212]
- GNG8 (111180709): guanine nucleotide-binding protein G(I)/G(S)/G(O) subunit gamma-8 [K04544]
- CALM3 (111180711): calmodulin-3 [K02183]
- FOSB (111180737): protein fosB isoform X1 [K09029]
- GNG11 (111181049): guanine nucleotide-binding protein G(I)/G(S)/G(O) subunit gamma-11 [K04546]
- SHC4 (111181617): SHC-transforming protein 4 [K17449]
- HDAC9 (111181827): histone deacetylase 9 isoform X1 [K11409; EC 3.5.1.98]
- GNB2 (111181977): guanine nucleotide-binding protein G(I)/G(S)/G(T) subunit beta-2 [K04537]
- MAPK3 (111182181): mitogen-activated protein kinase 3 [K04371; EC 2.7.11.24]
- MACROH2A1 (111182462): core histone macro-H2A.1 isoform X1 [K11251]
- H3-3B (111182816): histone H3.3 [K11253]
- GRB2 (111182833): growth factor receptor-bound protein 2 [K04364]
- GRIN2C (111182859): glutamate receptor ionotropic, NMDA 2C isoform X1 [K05211]
- NPY (111182990): pro-neuropeptide Y [K05232]
- HDAC3 (111183021): histone deacetylase 3 [K11404; EC 3.5.1.98]
- GNGT1 (111183022): guanine nucleotide-binding protein G(T) subunit gamma-T1 [K04548]
- MACROH2A2 (111183465): core histone macro-H2A.2 [K11251]
- SLC29A3 (111183483): equilibrative nucleoside transporter 3 isoform X1 [K15014]
- PPP1CA (111183676): serine/threonine-protein phosphatase PP1-alpha catalytic subunit [K06269; EC 3.1.3.16]
- SLC29A2 (111183709): equilibrative nucleoside transporter 2 isoform X1 [K15014]
- CAMK4 (111183716): calcium/calmodulin-dependent protein kinase type IV isoform X1 [K05869; EC 2.7.11.17]
- GNG3 (111183856): guanine nucleotide-binding protein G(I)/G(S)/G(O) subunit gamma-3 [K04540]
- CREB3L1 (111183987): cyclic AMP-responsive element-binding protein 3-like protein 1 [K09048]
- TH (111184074): tyrosine 3-monooxygenase [K00501; EC 1.14.16.2]
- PDYN (111184364): proenkephalin-B [K15840]
- H2AZ2 (111184525): histone H2A.V isoform X1 [K11251]
- DDC (111184555): aromatic-L-amino-acid decarboxylase isoform X1 [K01593; EC 4.1.1.28, 4.1.1.105]
- GNG13 (111185128): guanine nucleotide-binding protein G(I)/G(S)/G(O) subunit gamma-13 [K04547]
- DRD1 (111185456): D(1A) dopamine receptor [K04144]
- CRH (111185582): corticoliberin [K05256]
- CAMKK1 (111185899): calcium/calmodulin-dependent protein kinase kinase 1 isoform X1 [K00908; EC 2.7.11.17]
- ATF4 (111186212): cyclic AMP-dependent transcription factor ATF-4 isoform X1 [K04374]
- HDAC10 (111186360): polyamine deacetylase HDAC10 isoform X1 [K18671; EC 3.5.1.98]
- GNAS (111186741): guanine nucleotide-binding protein G(s) subunit alpha isoforms XLas isoform X1 [K04632]
- 111186746: neuroendocrine secretory protein 55 [K04632]
- CAMKK2 (111186858): calcium/calmodulin-dependent protein kinase kinase 2 isoform X1 [K07359; EC 2.7.11.17]
- PPP1CC (111186906): serine/threonine-protein phosphatase PP1-gamma catalytic subunit isoform X1 [K06269; EC 3.1.3.16]
- GNB1 (111187055): guanine nucleotide-binding protein G(I)/G(S)/G(T) subunit beta-1 [K04536]
- CALML6 (111187200): calmodulin-like protein 6 [K02183]
- CREB3 (111188007): cyclic AMP-responsive element-binding protein 3 [K09048]
- GRIN3A (111188066): glutamate receptor ionotropic, NMDA 3A [K05213]
- 115802015: uncharacterized protein LOC115802015 [K11253]
- 115802482: histone H3.1 [K11253]

[Compounds on the reference map, across all species]
L-Glutamate; Hydrogen peroxide; Calcium cation; L-Tyrosine; Adenosine; 3,4-Dihydroxy-L-phenylalanine; Ethanol; 3',5'-Cyclic AMP; 3,4-Dihydroxyphenylacetate; Dopamine

[Diseases]
- Alcohol dependence (H01611)

[Related pathways]
- MAPK signaling pathway; Dopaminergic synapse
